Organism: Bordetella avium 197N. Proteins placed by automatic annotation (unreviewed entries).

Sub-pathway: glutaryl-CoA from L-lysine
Step 6 of 6: dihydrolipoyllysine-residue succinyltransferase (EC 2.3.1.61). Genes: sucB (BAV1204, Q2L2C9)
  N(6)-[(R)-dihydrolipoyl]-L-lysyl-[protein] + succinyl-CoA = N(6)-[(R)-S(8)-succinyldihydrolipoyl]-L-lysyl-[protein] + CoA [RHEA:15213]

Pathway: L-lysine degradation via saccharopine pathway (amino-acid degradation) in Bordetella avium 197N.
